Pathogenic Escherichia coli infection - Citrobacter farmeri
KEGG pathway cfar05130
Organism: Citrobacter farmeri (Prokaryotes > Bacteria > Enterobacteria > Citrobacter)
Derived from the reference map by orthology, which does not show that the pathway is active here.
Class: Human Diseases > Infectious disease: bacterial

Enteropathogenic E. coli (EPEC) and enterohemorrhagic E. coli (EHEC) are closely related pathogenic strains of Escherichia coli. The hallmark of EPEC/EHEC infections is induction of attaching and effacing (A/E) lesions that damage intestinal epithelial cells. The capacity to form A/E lesions is encoded mainly by the locus of enterocyte effacement (LEE) pathogenicity island. Tir, Map, EspF, EspG are known LEE-encoded effector proteins secreted via the type III secretion system, which is also LEE-encoded, into the host cell. EPEC and EHEC Tir's link the extracellular bacterium to the cell cytoskeleton. Map and EspF are involved in mitochondrion membrane permeabilization. EspG interacts with tubulins and stimulates microtubule destabilization. LEE-encoded adhesin or intimin (Eae) is exported via the general secretory pathway to the periplasm, where it is inserted into the outer membrane. In addition to Tir, two potential host cell-carried intimin receptors, beta1 integrin (ITGB1) and nucleolin (NCL), have so far been identified. The distinguishing feature of EHEC is the elaboration of Shiga-like toxin (Stx). Stx cleaves ribosomal RNA, thereby disrupting protein synthesis and killing the intoxicated epithelial or endothelial cells.

## Genes
gap (CI104_11625): aldehyde dehydrogenase [K00134; EC 1.2.1.12]
gap (CI104_13600): type I glyceraldehyde-3-phosphate dehydrogenase [K00134; EC 1.2.1.12]
